A KEGG organism pathway
Organism: Nitrosopumilus zosterae (Prokaryotes > Archaea > Nitrososphaerota > Nitrosopumilus)
Genes are placed on KEGG's reference pathway by orthology. The organism may not use every step.

## Genes
* NZOSNM25_000163: response regulator [K03413]
* NZOSNM25_000459: response regulator [K03413]
* NZOSNM25_000660: response regulator [K03413]
* NZOSNM25_000739: response regulator [K03413]
* NZOSNM25_000744: response regulator [K03413]
* NZOSNM25_000823: response regulator [K03413]
* NZOSNM25_001896: response regulator [K03413]
* NZOSNM25_000789: response regulator [K03413]
* NZOSNM25_001787: response regulator [K03413]
* NZOSNM25_001788: response regulator [K03413]
* NZOSNM25_000748: chemotaxis-specific protein-glutamate methyltransferase CheB [K03412; EC 3.1.1.61, 3.5.1.44]

Name of this pathway: Bacterial chemotaxis - Nitrosopumilus zosterae
KEGG pathway nzt02030
Class: Cellular Processes > Cell motility

Chemotaxis is the process by which cells sense chemical gradients in their environment and then move towards more favorable conditions. In chemotaxis, events at the receptors control autophosphorylation of the CheA histidine kinase, and the phosphohistidine is the substrate for the response regulator CheY, which catalyzes the transfer of the phosphoryl group to a conserved aspartate. The resulting CheY-P can interact with the switch mechanism in the motor. This interaction causes a change in behavior, such as in direction or speed of rotation of flagella.
